Coenzyme F420 biosynthesis in Streptomyces stelliscabiei

Class: Cofactor biosynthesis. Proteins placed by automatic annotation (unreviewed entries).

Member: 2-phospho-L-lactate transferase (EC 2.7.8.28). Genes: fbiA (H4687_003897, A0A8I0P9N2)
  enolpyruvoyl-2-diphospho-5'-guanosine + 7,8-didemethyl-8-hydroxy-5-deazariboflavin = dehydro coenzyme F420-0 + GMP + H(+) [RHEA:27510]
Member: phosphoenolpyruvate guanylyltransferase (EC 2.7.7.105). Genes: fbiD (H4687_006634, A0A8I0P907)
  phosphoenolpyruvate + GTP + H(+) = enolpyruvoyl-2-diphospho-5'-guanosine + diphosphate [RHEA:30519]
Member: coenzyme F420-0:L-glutamate ligase (EC 6.3.2.31); coenzyme F420-1:gamma-L-glutamate ligase (EC 6.3.2.34); dehydro coenzyme F420 reductase (EC 1.3.8.17). Genes: fbiB (H4687_003898, A0A8I0TRK4)
  oxidized coenzyme F420-0 + GTP + L-glutamate = oxidized coenzyme F420-1 + GDP + phosphate + H(+) [RHEA:30555]
  oxidized coenzyme F420-1 + GTP + L-glutamate = oxidized coenzyme F420-2 + GDP + phosphate + H(+) [RHEA:30523]
  oxidized coenzyme F420-0 + FMN + H(+) = dehydro coenzyme F420-0 + FMNH2 [RHEA:60360]
